Nucleotides and nucleic acids in Aeribacillus pallidus 8m3
Subsystem of EMBL GEMs Aeribacillus pallidus 8m3, a genome-scale metabolic model of Aeribacillus pallidus 8m3. It holds 8 reactions and 7 genes.
The model file names no subsystems; reactions are grouped by the subsystem or pathway that their identifiers have in BiGG, VMH, KEGG or MetaCyc, so a group may be only a fragment of its pathway.

1. NAD kinase  GTP (NADK1), EC 2.7.1.23
   GTP + NAD+ => GDP + H+ + NADP+  (cytosol)
   Genes: WP_063387497.1

2. NAD kinase  dATP (NADK2), EC 2.7.1.23
   DATP + NAD+ => DADP + H+ + NADP+  (cytosol)
   Genes: WP_063387497.1

3. NAD kinase  dGTP (NADK3), EC 2.7.1.23
   DGTP + NAD+ => DGDP + H+ + NADP+  (cytosol)
   Genes: WP_063387497.1

4. NAD kinase  dCTP (NADK4), EC 2.7.1.23
   DCTP + NAD+ => DCDP + H+ + NADP+  (cytosol)
   Genes: WP_063387497.1

5. NAD kinase  dTTP (NADK5), EC 2.7.1.23
   DTTP + NAD+ => DTDP + H+ + NADP+  (cytosol)
   Genes: WP_063387497.1

6. Phosphoribosylformylglycinamidine synthase (PRFGS_1), EC 6.3.5.3
   ATP + N2-Formyl-N1-(5-phospho-D-ribosyl)glycinamide + L-Glutamine + H2O => ADP + 2-(Formamido)-N1-(5-phospho-D-ribosyl)acetamidine + L-Glutamate + 2 H+ + Phosphate  (cytosol)
   Genes: WP_063388824.1 and WP_063388825.1 and WP_063388826.1

7. Phosphoribosylaminoimidazole synthetase (PRAIS_1), EC 6.3.3.1
   ATP + 2-(Formamido)-N1-(5-phospho-D-ribosyl)acetamidine => ADP + 5-amino-1-(5-phospho-D-ribosyl)imidazole + H+ + Phosphate  (cytosol)
   Genes: WP_063388822.1

8. Uricase (URIC), EC 1.7.3.3
   2 H2O + O2 + Urate => Allantoin + CO2 + Hydrogen peroxide  (cytosol)
   Genes: WP_063386895.1 or WP_063386896.1